Tricarboxylic acid cycle in Myripristis murdjan

Class: Carbohydrate metabolism. Proteins placed by automatic annotation (unreviewed entries).

Sub-pathway: isocitrate from oxaloacetate
Step 1 of 2: citrate synthase (unknown stereospecificity) (EC 2.3.3.16); citrate (Si)-synthase (EC 2.3.3.1). Genes: cs (A0A667YK40)
  oxaloacetate + acetyl-CoA + H2O = citrate + CoA + H(+) [RHEA:16845]
Step 2 of 2: aconitate hydratase (EC 4.2.1.3). Genes: LOC115363127 (A0A667WEH9), aco2 (A0A667XAQ2)
  citrate = D-threo-isocitrate [RHEA:10336]

Sub-pathway: succinate from succinyl-CoA (ligase route)
Step 1 of 1: succinate--CoA ligase (ADP-forming) (EC 6.2.1.5). Genes: SUCLA2 (A0A667XCV3)
  succinate + ATP + CoA = succinyl-CoA + ADP + phosphate [RHEA:17661]
Step 1 of 1: succinate--CoA ligase (ADP-forming) (EC 6.2.1.5); succinate--CoA ligase (GDP-forming) (EC 6.2.1.4). Genes: SUCLG1 (A0A667W960)
  succinate + ATP + CoA = succinyl-CoA + ADP + phosphate [RHEA:17661]
  GTP + succinate + CoA = succinyl-CoA + GDP + phosphate [RHEA:22120]
Step 1 of 1: succinate--CoA ligase (GDP-forming) (EC 6.2.1.4). Genes: suclg2 (A0A667Y1H5), SUCLG2 (A0A667Y7Q1)
  GTP + succinate + CoA = succinyl-CoA + GDP + phosphate [RHEA:22120]

Sub-pathway: fumarate from succinate (eukaryal route)
Step 1 of 1: succinate dehydrogenase (EC 1.3.5.1). Genes: sdhb (A0A667YBX1)
  a quinone + succinate = fumarate + a quinol [RHEA:40523]
Step 1 of 1: succinate dehydrogenase (EC 1.3.5.1). Genes: sdhb (A0A667YFC3), SDHB (A0A668AXN0)
  a quinone + succinate = fumarate + a quinol [RHEA:40523]
  (R)-malate + a quinone = enol-oxaloacetate + a quinol [RHEA:79827]
  (S)-malate + a quinone = enol-oxaloacetate + a quinol [RHEA:79831]
Step 1 of 1: succinate dehydrogenase (EC 1.3.5.1). Genes: sdha (A0A667Y6S0)
  a quinone + succinate = fumarate + a quinol [RHEA:40523]
  (R)-malate + a quinone = enol-oxaloacetate + a quinol [RHEA:79827]
  (S)-malate + a quinone = enol-oxaloacetate + a quinol [RHEA:79831]
  a ubiquinone + succinate = a ubiquinol + fumarate [RHEA:13713]
Step 1 of 1: succinate dehydrogenase (EC 1.3.5.1). Genes: SDHB (A0A668ABS3)
  a quinone + succinate = fumarate + a quinol [RHEA:40523]
  (S)-malate + a quinone = enol-oxaloacetate + a quinol [RHEA:79831]
  (R)-malate + a quinone = enol-oxaloacetate + a quinol [RHEA:79827]
Step 1 of 1: succinate dehydrogenase (EC 1.3.5.1). Genes: sdha (A0A667Y6S5)
  a quinone + succinate = fumarate + a quinol [RHEA:40523]
  (S)-malate + a quinone = enol-oxaloacetate + a quinol [RHEA:79831]
  (R)-malate + a quinone = enol-oxaloacetate + a quinol [RHEA:79827]
  a ubiquinone + succinate = a ubiquinol + fumarate [RHEA:13713]

Sub-pathway: (S)-malate from fumarate
Step 1 of 1: fumarate hydratase (EC 4.2.1.2). Genes: FH (A0A667X9Q6)
  (S)-malate = fumarate + H2O [RHEA:12460]
